One subsystem of 2490857.3 (emmamglass/ProbioticsAndWomensHealth), a genome-scale metabolic model of Lautropia dentalis: 8 reactions and 10 genes.
The model file names no subsystems; reactions are grouped by the subsystem or pathway that their identifiers have in BiGG, VMH, KEGG or MetaCyc, so a group may be only a fragment of its pathway.
Gene identifiers with a prefix, such as lmir:NCTC12852_02525, appear to be sequence matches in KEGG and can belong to other species.

reaction | equation | compartment | EC | gene rule | PMID
Hydroxymethylpyrimidine Kinase (Phosphorylating) | Toxopyrimidine + ATP ⇌ ADP + H+ + 4-Amino-5-phosphomethyl-2-methylpyrimidine | cytosol | 2.7.1.49 | lmir:NCTC12852_02525 or lmir:NCTC12852_02524 | -
Hydroxymethylpyrimidine Phosphokinase | 4-Amino-5-phosphomethyl-2-methylpyrimidine + ATP ⇌ 4-Amino-2-methyl-5-diphosphomethylpyrimidine + ADP | cytosol | 2.7.4.7 | lmir:NCTC12852_02525 or lmir:NCTC12852_02524 | -
Tmp-Ppase | 4-Methyl-5--2-phosphoethyl-thiazole + H+ + 4-Amino-2-methyl-5-diphosphomethylpyrimidine ⇌ PPi + Thiamine phosphate | cytosol | 2.5.1.3 | pbk:Back11_63430 or lmir:NCTC12852_02560 | -
ATP:thiamin-phosphate phosphotransferase | Thiamine phosphate + ATP → ADP + TPP | cytosol | 2.7.4.16 | lmir:NCTC12852_02572 | -
Thiamin Diphosphate Phosphohydrolase | H2O + TPP ⇌ Phosphate + H+ + Thiamine phosphate | cytosol | 3.6.1.15 | lmir:NCTC12852_01276 or psuu:Psuf_007680 | -
Rxnqt-4191.D | H2O + Thiamine phosphate → Thiamin + Phosphate + H+ | cytosol | 3.1.3.-, 3.1.3.100, 3.1.3.2 | lmir:NCTC12852_01276 or psuu:Psuf_007680 | -
1-Deoxy-D-Xylulose-5-Phosphate Synthase | Pyruvate + H+ + Glyceraldehyde3-phosphate → 1-deoxy-D-xylulose5-phosphate + CO2 | cytosol | 2.2.1.7 | lmir:NCTC12852_02253 | -
Thiamin Hydrolase | 4-Methyl-5--2-hydroxyethyl-thiazole + Toxopyrimidine → H2O + Thiamin | cytosol | 3.5.99.2 | lmir:NCTC12852_00657 or lmir:NCTC12852_02440 | -

Subsystem: Thiamine metabolism